Organism: Corynebacterium mustelae. Proteins placed by automatic annotation (unreviewed entries).

Sub-pathway: formate from pyruvate
Step 1 of 1: formate C-acetyltransferase (EC 2.3.1.54). Genes: pflB (CMUST_07435, A0A0G3GXB3)
  formate + acetyl-CoA = pyruvate + CoA [RHEA:11844]

Pathway: pyruvate fermentation (fermentation) in Corynebacterium mustelae.
